# Citrate cycle (TCA cycle) - Actinotignum timonense
KEGG pathway atim00020
Organism: Actinotignum timonense (Prokaryotes > Bacteria > Actinomycetota > Actinotignum)
The steps and any description are KEGG's general ones. This genome's genes are matched to them by orthology.
Class: Metabolism > Carbohydrate metabolism

[Pyruvate oxidation, pyruvate => acetyl-CoA (module M00307, complete in this genome)]
1. Pyruvate + Thiamin diphosphate => 2-(alpha-Hydroxyethyl)thiamine diphosphate. Pyruvate + Thiamin diphosphate <=> 2-(alpha-Hydroxyethyl)thiamine diphosphate + CO2 (R00014, EC 1.2.4.1). Catalysed by pyruvate dehydrogenase E1 component: aceE (CYJ17_0007810).
2. 2-(alpha-Hydroxyethyl)thiamine diphosphate + Enzyme N6-(lipoyl)lysine <=> [Dihydrolipoyllysine-residue acetyltransferase] S-acetyldihydrolipoyllysine + Thiamin diphosphate (R03270, EC 1.2.4.1). Catalysed by pyruvate dehydrogenase E1 component: aceE.
3. [Dihydrolipoyllysine-residue acetyltransferase] S-acetyldihydrolipoyllysine <=> Acetyl-CoA + Enzyme N6-(dihydrolipoyl)lysine. Acetyl-CoA + Enzyme N6-(dihydrolipoyl)lysine <=> CoA + [Dihydrolipoyllysine-residue acetyltransferase] S-acetyldihydrolipoyllysine (R02569, EC 2.3.1.12). Catalysed by pyruvate dehydrogenase E2 component (dihydrolipoyllysine-residue acetyltransferase): sucB (CYJ17_0007720).
  Alternative to steps 1-3: Pyruvate => Acetyl-CoA. Pyruvate + CoA + NAD+ <=> Acetyl-CoA + CO2 + NADH + H+ (R00209, EC 1.2.1.104). Catalysed by pyruvate dehydrogenase E1 component: aceE; dihydrolipoyl dehydrogenase: lpdA (CYJ17_0007715); pyruvate dehydrogenase E2 component (dihydrolipoyllysine-residue acetyltransferase): sucB.
4. Enzyme N6-(dihydrolipoyl)lysine <=> Enzyme N6-(lipoyl)lysine. Enzyme N6-(dihydrolipoyl)lysine + NAD+ <=> Enzyme N6-(lipoyl)lysine + NADH + H+ (R07618, EC 1.8.1.4). Catalysed by dihydrolipoyl dehydrogenase: lpdA.

[Further reactions]
  Fumarate <=> (S)-Malate. (S)-Malate <=> Fumarate + H2O (R01082, EC 4.2.1.2). Catalysed by fumarate hydratase, class II: CYJ17_0004595.

[Modules complete in this genome]
  Pyruvate oxidation, pyruvate => acetyl-CoA (M00307)
